One subsystem of Prubens (Penicillium-GEMs), a genome-scale metabolic model of Penicillium rubens: 5 reactions and 4 genes.
The model file names no subsystems; reactions are grouped by the subsystem or pathway that their identifiers have in BiGG, VMH, KEGG or MetaCyc, so a group may be only a fragment of its pathway.

1. no name ENZRXN-9221
   acetyl-CoA + NADPH + 3 malonyl-CoA + 3 H+ => NADP+ + 3 CO2 + H2O + 6-methylsalicylate + 4 CoA  (CCO-CYTOSOL)
   Genes: N7525_005421 [PCH_Pc22g08170]

2. no name ENZRXN-22745
   H+ + 6-methylsalicylate => CO2 + 3-methylphenol  (CCO-CYTOSOL)
   Genes: PCH_Pc22g08120

3. no name ENZRXN-22746
   NADPH + 3-methylphenol + H+ + oxygen => NADP+ + toluquinol + H2O  (CCO-CYTOSOL)
   Genes: PCH_Pc22g08150

4. no name ENZRXN-22748
   NADPH + 3-methylphenol + H+ + oxygen => 3-hydroxybenzyl alcohol + H2O + NADP+  (CCO-CYTOSOL)
   Genes: N7525_005426 [PCH_Pc22g08110]

5. no name ENZRXN-22747
   H+ + 3-hydroxybenzyl alcohol + oxygen + NADPH => NADP+ + H2O + gentisyl alcohol  (CCO-CYTOSOL)
   Genes: PCH_Pc22g08150

Genes: PCH_Pc22g08150, PCH_Pc22g08120, N7525_005421, N7525_005426

Subsystem: patulin biosynthesis